Pathway: Cationic antimicrobial peptide (CAMP) resistance - Tetragenococcus koreensis
KEGG pathway tkr01503
Organism: Tetragenococcus koreensis (Prokaryotes > Bacteria > Bacilli > Tetragenococcus)
Genes are placed on KEGG's reference pathway by orthology. The organism may not use every step.
Class: Human Diseases > Drug resistance: antimicrobial

## Genes
C7K43_09425: serine protease [K04771; EC 3.4.21.107]
C7K43_02870: peptidylprolyl isomerase [K03767; EC 5.2.1.8]
